MapMan bin: Cell wall organisation > pectin > rhamnogalacturonan I > modification and degradation > alpha-L-arabinofuranosidase activities > bifunctional alpha-L-arabinofuranosidase and beta-D-xylosidase (BXL)
Species: Oryza sativa Japonica Group
Database: MapMan bin assignment (MapMan store resource 541)
Identifier: 21.3.2.2.4.2
Parent bin: Cell wall organisation > pectin > rhamnogalacturonan I > modification and degradation > alpha-L-arabinofuranosidase activities

Genes assigned to this bin (10):
LOC4326722, LOC4330750, LOC4336485, LOC4337166, LOC4350302, LOC4350319, LOC4350320, LOC4351103, LOC4351177, LOC_Os11g18690
